Pathway: Glycerophospholipid metabolism - Buttiauxella sp. 3AFRM03
KEGG pathway buf00564
Organism: Buttiauxella sp. 3AFRM03 (Prokaryotes > Bacteria > Enterobacteria > Buttiauxella)
The steps and any description are KEGG's general ones. This genome's genes are matched to them by orthology.
Class: Metabolism > Lipid metabolism

Phosphatidylethanolamine (PE) biosynthesis, PA => PS => PE (module M00093, complete in this genome):
(1) Phosphatidate => CDP-diacylglycerol. CTP + Phosphatidate <=> Diphosphate + CDP-diacylglycerol (R01799, EC 2.7.7.41). Catalysed by phosphatidate cytidylyltransferase: D8682_02865, D8682_11095.
(2) CDP-diacylglycerol => Phosphatidylserine. CDP-diacylglycerol + L-Serine <=> CMP + Phosphatidylserine (R01800, EC 2.7.8.8). Catalysed by CDP-diacylglycerol---serine O-phosphatidyltransferase: D8682_21210.
(3) Phosphatidylserine => Phosphatidylethanolamine. Phosphatidylserine <=> Phosphatidylethanolamine + CO2 (R02055, EC 4.1.1.65). Catalysed by phosphatidylserine decarboxylase: psd (D8682_13340).

Further reactions:
  1,2-Diacyl-sn-glycerol => Phosphatidate. ATP + 1,2-Diacyl-sn-glycerol <=> ADP + Phosphatidate (R02240, EC 2.7.1.107). Catalysed by diacylglycerol kinase (ATP): D8682_14030.
  Phosphatidylcholine => 1-Acyl-sn-glycero-3-phosphocholine. Phosphatidylcholine + H2O <=> 1-Acyl-sn-glycero-3-phosphocholine + Fatty acid (R01315, EC 3.1.1.4). Catalysed by phospholipase A1/A2: D8682_14560.
  Phosphatidylcholine => 2-Acyl-sn-glycero-3-phosphocholine. Phosphatidylcholine + H2O <=> 2-Acyl-sn-glycero-3-phosphocholine + Fatty acid (R01316, EC 3.1.1.32). Catalysed by phospholipase A1/A2: D8682_14560.
  sn-Glycero-3-phosphocholine => sn-Glycerol 3-phosphate + Choline. sn-Glycero-3-phosphocholine + H2O <=> Choline + sn-Glycerol 3-phosphate (R01030, EC 3.1.4.46). Catalysed by glycerophosphoryl diester phosphodiesterase: D8682_08865, D8682_16260.
  sn-Glycerol 3-phosphate <=> Glycerone phosphate. sn-Glycerol 3-phosphate + NAD+ <=> Glycerone phosphate + NADH + H+ (R00842, EC 1.1.1.94). Catalysed by glycerol-3-phosphate dehydrogenase (NAD(P)+): D8682_15085.
  1-Acyl-sn-glycerol 3-phosphate => Phosphatidate. Phosphatidate + CoA <=> 1-Acyl-sn-glycerol 3-phosphate + Acyl-CoA (R02241, EC 2.3.1.51). Catalysed by 1-acyl-sn-glycerol-3-phosphate acyltransferase: D8682_11945.
  sn-Glycerol 3-phosphate <=> Glycerone phosphate. sn-Glycerol 3-phosphate + NADP+ <=> Glycerone phosphate + NADPH + H+ (R00844, EC 1.1.1.94). Catalysed by glycerol-3-phosphate dehydrogenase (NAD(P)+): D8682_15085.
  sn-Glycerol 3-phosphate <=> Glycerone phosphate. sn-Glycerol 3-phosphate + FAD <=> Glycerone phosphate + FADH2 (R00848, EC 1.1.5.3). Catalysed by glycerol-3-phosphate dehydrogenase: D8682_08875, D8682_16950; glycerol-3-phosphate dehydrogenase subunit B: glpB (D8682_08880); glycerol-3-phosphate dehydrogenase subunit C: glpC (D8682_08885).
  sn-Glycerol 3-phosphate => 1-Acyl-sn-glycerol 3-phosphate. sn-Glycerol 3-phosphate + Acyl-CoA <=> 1-Acyl-sn-glycerol 3-phosphate + CoA (R00851, EC 2.3.1.15). Catalysed by glycerol-3-phosphate O-acyltransferase: plsB (D8682_14035).
  sn-Glycerol 3-phosphate => 1-Acyl-sn-glycerol 3-phosphate. Acyl phosphate + sn-Glycerol 3-phosphate <=> 1-Acyl-sn-glycerol 3-phosphate + Orthophosphate (R12241, EC 2.3.1.275). Catalysed by acyl phosphate:glycerol-3-phosphate acyltransferase: plsY (D8682_12130).
  Phosphatidylserine => 2-Acyl-sn-glycero-3-phosphoserine. Phosphatidylserine + H2O <=> 2-Acyl-sn-glycero-3-phosphoserine + Fatty acid (R04034, EC 3.1.1.32). Catalysed by phospholipase A1/A2: D8682_14560.
  Ethanolamine <=> Acetaldehyde. Ethanolamine <=> Acetaldehyde + Ammonia (R00749, EC 4.3.1.7). Catalysed by ethanolamine ammonia-lyase large subunit: eutB (D8682_25645); ethanolamine ammonia-lyase small subunit: eutC (D8682_25650); ethanolamine utilization protein EutA: eutA (D8682_25640).
  Phosphatidylethanolamine => 1-Acyl-sn-glycero-3-phosphoethanolamine. Phosphatidylethanolamine + H2O <=> 1-Acyl-sn-glycero-3-phosphoethanolamine + Fatty acid (R02053, EC 3.1.1.4). Catalysed by phospholipase A1/A2: D8682_14560.
  sn-Glycero-3-phosphoethanolamine => Ethanolamine + sn-Glycerol 3-phosphate. sn-Glycero-3-phosphoethanolamine + H2O <=> Ethanolamine + sn-Glycerol 3-phosphate (R01470, EC 3.1.4.46). Catalysed by glycerophosphoryl diester phosphodiesterase: D8682_08865, D8682_16260.
  Phosphatidylethanolamine => 2-Acyl-sn-glycero-3-phosphoethanolamine. Phosphatidylethanolamine + H2O <=> 2-Acyl-sn-glycero-3-phosphoethanolamine + Fatty acid (R02054, EC 3.1.1.32). Catalysed by phospholipase A1/A2: D8682_14560.
  2-Acyl-sn-glycero-3-phosphoethanolamine => Phosphatidylethanolamine. Acyl-[acyl-carrier protein] + 2-Acyl-sn-glycero-3-phosphoethanolamine <=> Acyl-carrier protein + Phosphatidylethanolamine (R04864, EC 2.3.1.40). Catalysed by acyl-[acyl-carrier-protein]-phospholipid O-acyltransferase / long-chain-fatty-acid--[acyl-carrier-protein] ligase: D8682_20020.
  CDP-diacylglycerol => Phosphatidate. CDP-diacylglycerol + H2O <=> CMP + Phosphatidate (R01797, EC 3.6.1.26). Catalysed by CDP-diacylglycerol pyrophosphatase: D8682_15040.
  CDP-diacylglycerol => Phosphatidylglycerophosphate. CDP-diacylglycerol + sn-Glycerol 3-phosphate <=> CMP + Phosphatidylglycerophosphate (R01801, EC 2.7.8.5). Catalysed by CDP-diacylglycerol---glycerol-3-phosphate 3-phosphatidyltransferase: D8682_06055.
  Phosphatidylglycerophosphate => Phosphatidylglycerol. Phosphatidylglycerophosphate + H2O <=> Phosphatidylglycerol + Orthophosphate (R02029, EC 3.1.3.27). Catalysed by phosphatidylglycerophosphatase A: D8682_10445; phosphatidylglycerophosphatase B: D8682_03710; phosphatidylglycerophosphatase C: aphA (D8682_21340).
  Phosphatidylglycerol => Cardiolipin. 2 Phosphatidylglycerol <=> Cardiolipin + Glycerol (R07390, EC 2.7.8.-). Catalysed by cardiolipin synthase A/B: clsB (D8682_08235), cls (D8682_26105).
  Phosphatidylglycerol => Cardiolipin. Phosphatidylglycerol + Phosphatidylethanolamine <=> Cardiolipin + Ethanolamine (R11062, EC 2.7.8.-). Catalysed by cardiolipin synthase C: D8682_06930.

Other genes on the map:
  D8682_14540: lysophospholipase L2 [K01048; EC 3.1.1.5]

Modules complete in this genome:
  Phosphatidylethanolamine (PE) biosynthesis, PA => PS => PE (M00093)
